Organism: Reyranella soli. Proteins placed by automatic annotation (unreviewed entries).

Sub-pathway: CO(2) and formate from oxalate
Step 1 of 2: formyl-CoA transferase (EC 2.8.3.16). Genes: frc_1 (RSO01_39290, A0A512NCU3)
  formyl-CoA + oxalate = oxalyl-CoA + formate [RHEA:16545]

Pathway: oxalate degradation (metabolic intermediate degradation) in Reyranella soli.
